A KEGG organism pathway
Organism: Larimichthys crocea (large yellow croaker) (Eukaryotes > Animals > Fishes > other Teleostei)
Genes are placed on KEGG's reference pathway by orthology. The organism may not use every step.

## Reaction sequence 1
1) GTP => Formamidopyrimidine nucleoside triphosphate. GTP + H2O <=> Formamidopyrimidine nucleoside triphosphate (R00428, EC 3.5.4.16). Catalysed by GTP cyclohydrolase IA: gch2 (104923397), 104925908, 104928403, gch1 (104929624).
2) Formamidopyrimidine nucleoside triphosphate => 2,5-Diaminopyrimidine nucleoside triphosphate. Formamidopyrimidine nucleoside triphosphate + H2O <=> 2,5-Diaminopyrimidine nucleoside triphosphate + Formate (R05046, EC 3.5.4.16). Catalysed by GTP cyclohydrolase IA: gch2, 104925908, 104928403, gch1.
3) 2,5-Diaminopyrimidine nucleoside triphosphate <=> 2,5-Diamino-6-(5'-triphosphoryl-3',4'-trihydroxy-2'-oxopentyl)-amino-4-oxopyrimidine (R05048, EC 3.5.4.16). Catalysed by GTP cyclohydrolase IA: gch2, 104925908, 104928403, gch1.
4) 2,5-Diamino-6-(5'-triphosphoryl-3',4'-trihydroxy-2'-oxopentyl)-amino-4-oxopyrimidine => 7,8-Dihydroneopterin 3'-triphosphate. 7,8-Dihydroneopterin 3'-triphosphate + H2O <=> 2,5-Diamino-6-(5'-triphosphoryl-3',4'-trihydroxy-2'-oxopentyl)-amino-4-oxopyrimidine (R04639, EC 3.5.4.16). Catalysed by GTP cyclohydrolase IA: gch2, 104925908, 104928403, gch1.
5) 7,8-Dihydroneopterin 3'-triphosphate => 6-Pyruvoyltetrahydropterin. 7,8-Dihydroneopterin 3'-triphosphate <=> 6-Pyruvoyltetrahydropterin + Triphosphate (R04286, EC 4.2.3.12). Catalysed by 6-pyruvoyltetrahydropterin/6-carboxytetrahydropterin synthase: pts (104919477).
6) 6-Pyruvoyltetrahydropterin => Tetrahydrobiopterin. Tetrahydrobiopterin + 2 NADP+ <=> 6-Pyruvoyltetrahydropterin + 2 NADPH + 2 H+ (R08208, EC 1.1.1.153). Catalysed by sepiapterin reductase: sprb (104920805), spra (104938175).

## Reaction sequence 2 (genes listed for only part of it)
1) GTP => Formamidopyrimidine nucleoside triphosphate. Reaction R00428 (gch2, 104925908, 104928403, gch1), as in step 1 of reaction sequence 1.
2) Formamidopyrimidine nucleoside triphosphate => 2,5-Diaminopyrimidine nucleoside triphosphate. Reaction R05046 (gch2, 104925908, 104928403, gch1), as in step 2 of reaction sequence 1.
3) 2,5-Diaminopyrimidine nucleoside triphosphate => 2,5-Diamino-6-(5'-triphosphoryl-3',4'-trihydroxy-2'-oxopentyl)-amino-4-oxopyrimidine. Reaction R05048 (gch2, 104925908, 104928403, gch1), as in step 3 of reaction sequence 1.
4) 2,5-Diamino-6-(5'-triphosphoryl-3',4'-trihydroxy-2'-oxopentyl)-amino-4-oxopyrimidine => 7,8-Dihydroneopterin 3'-triphosphate. Reaction R04639 (gch2, 104925908, 104928403, gch1), as in step 4 of reaction sequence 1.
5) 7,8-Dihydroneopterin 3'-triphosphate => Dihydroneopterin phosphate. Reaction R04638. No gene is listed for this step.
6) Dihydroneopterin phosphate => 7,8-Dihydroneopterin. Reaction R04621. No gene is listed for this step.
- Alternative to steps 5-6: 7,8-Dihydroneopterin 3'-triphosphate => 7,8-Dihydroneopterin. 7,8-Dihydroneopterin 3'-triphosphate + 3 H2O <=> 7,8-Dihydroneopterin + 3 Orthophosphate (R04620, EC 3.1.3.1). Catalysed by alkaline phosphatase: alp3 (104920888), alpl (104922727), alpi.1 (104939950), 104939951.
7) 7,8-Dihydroneopterin => 6-(Hydroxymethyl)-7,8-dihydropterin. Reaction R03504. No gene is listed for this step.
8) 6-(Hydroxymethyl)-7,8-dihydropterin => 6-Hydroxymethyl-7,8-dihydropterin diphosphate. Reaction R03503. No gene is listed for this step.
9) From the product of step 7: 6-(Hydroxymethyl)-7,8-dihydropterin => Dihydropteroate. Reaction R03066. No gene is listed for this step.
10) From the product of step 8: 6-Hydroxymethyl-7,8-dihydropterin diphosphate => Dihydropteroate. Reaction R03067. No gene is listed for this step.
11) Dihydropteroate => Dihydrofolate. ATP + Dihydropteroate + L-Glutamate <=> ADP + Orthophosphate + Dihydrofolate (R02237, EC 6.3.2.17). Catalysed by folylpolyglutamate synthase: fpgs (104926261).
12) Dihydrofolate <=> Tetrahydrofolate. Tetrahydrofolate + NAD+ <=> Dihydrofolate + NADH + H+ (R00936, EC 1.5.1.3). Catalysed by dihydrofolate reductase: dhfr (104926568), zgc:153031 (104935267). Alternatively: Tetrahydrofolate + NADP+ <=> Dihydrofolate + NADPH + H+ (R00939, EC 1.5.1.3). Catalysed by dihydrofolate reductase: dhfr, zgc:153031.

## Reaction sequence 3 (genes listed for only part of it)
1) GTP => (8S)-3',8-Cyclo-7,8-dihydroguanosine 5'-triphosphate. Reaction R09394. No gene is listed for this step.
2) (8S)-3',8-Cyclo-7,8-dihydroguanosine 5'-triphosphate => Precursor Z. Reaction R11372. No gene is listed for this step.
3) Precursor Z => Molybdopterin. Precursor Z + 2 Thiocarboxy-[sulfur-carrier protein] <=> Molybdopterin + 2 Sulfur-carrier protein (R09395, EC 2.8.1.12). Catalysed by molybdopterin synthase catalytic subunit: 104936384.
4) Molybdopterin => Adenylated molybdopterin. ATP + Molybdopterin <=> Diphosphate + Adenylated molybdopterin (R09726, EC 2.7.7.75). Catalysed by gephyrin: gphnb (104924927), 104930359.
5) Adenylated molybdopterin => Molybdoenzyme molybdenum cofactor. Adenylated molybdopterin + Molybdate <=> Molybdoenzyme molybdenum cofactor + AMP + H2O (R09735, EC 2.10.1.1). Catalysed by gephyrin: gphnb, 104930359.

## Further reactions
- 7,8-Dihydroneopterin 3'-triphosphate => 6-Carboxy-5,6,7,8-tetrahydropterin. 7,8-Dihydroneopterin 3'-triphosphate + H2O <=> 6-Carboxy-5,6,7,8-tetrahydropterin + Acetaldehyde + Triphosphate (R09959, EC 4.1.2.50). Catalysed by 6-pyruvoyltetrahydropterin/6-carboxytetrahydropterin synthase: pts.
- Dihydrofolate <=> Folate. Dihydrofolate + NAD+ <=> Folate + NADH + H+ (R02235, EC 1.5.1.3). Catalysed by dihydrofolate reductase: dhfr, zgc:153031.
- Folate => Tetrahydrofolate. Tetrahydrofolate + 2 NAD+ <=> Folate + 2 NADH + 2 H+ (R00937, EC 1.5.1.3). Catalysed by dihydrofolate reductase: dhfr, zgc:153031.
- Tetrahydrofolate <=> THF-L-glutamate. ATP + Tetrahydrofolate + L-Glutamate <=> ADP + Orthophosphate + THF-L-glutamate (R00942, EC 6.3.2.17). Catalysed by folylpolyglutamate synthase: fpgs.
- Folate => Tetrahydrofolate. Tetrahydrofolate + 2 NADP+ <=> Folate + 2 NADPH + 2 H+ (R00940, EC 1.5.1.3). Catalysed by dihydrofolate reductase: dhfr, zgc:153031.
- Dihydrofolate <=> Folate. Dihydrofolate + NADP+ <=> Folate + NADPH + H+ (R02236, EC 1.5.1.3). Catalysed by dihydrofolate reductase: dhfr, zgc:153031.
- 6-Pyruvoyltetrahydropterin => 6-Lactoyl-5,6,7,8-tetrahydropterin. 6-Lactoyl-5,6,7,8-tetrahydropterin + NADP+ <=> 6-Pyruvoyltetrahydropterin + NADPH + H+ (R04285, EC 1.1.1.184, 1.1.1.21). Catalysed by aldehyde reductase: 109138870; carbonyl reductase 1: cbr1 (104925597).
- 6-Lactoyl-5,6,7,8-tetrahydropterin => Tetrahydrobiopterin. Tetrahydrobiopterin + NADP+ <=> 6-Lactoyl-5,6,7,8-tetrahydropterin + NADPH + H+ (R01813, EC 1.1.1.153). Catalysed by sepiapterin reductase: sprb, spra.
- Tetrahydrobiopterin => 4a-Hydroxytetrahydrobiopterin. L-Phenylalanine + Tetrahydrobiopterin + Oxygen <=> L-Tyrosine + 4a-Hydroxytetrahydrobiopterin (R07211, EC 1.14.16.1). Catalysed by phenylalanine-4-hydroxylase: pah (104926294).
- 4a-Hydroxytetrahydrobiopterin => Dihydrobiopterin. 4a-Hydroxytetrahydrobiopterin <=> Dihydrobiopterin + H2O (R04734, EC 4.2.1.96). Catalysed by 4a-hydroxytetrahydrobiopterin dehydratase: pcbd1 (104921881), pcbd2 (104924273).
- Dihydrobiopterin <=> Tetrahydrobiopterin. Dihydrobiopterin + NADH + H+ <=> Tetrahydrobiopterin + NAD+ (R01793, EC 1.5.1.34). Catalysed by dihydropteridine reductase: qdpra (104919400).
- Tetrahydrobiopterin => 4a-Hydroxytetrahydrobiopterin. L-Tyrosine + Tetrahydrobiopterin + Oxygen <=> 3,4-Dihydroxy-L-phenylalanine + 4a-Hydroxytetrahydrobiopterin (R07212, EC 1.14.16.2). Catalysed by tyrosine 3-monooxygenase: th (104920475), th2 (104926293).
- Tetrahydrobiopterin => 4a-Hydroxytetrahydrobiopterin. L-Tryptophan + Tetrahydrobiopterin + Oxygen <=> 5-Hydroxy-L-tryptophan + 4a-Hydroxytetrahydrobiopterin (R07213, EC 1.14.16.4). Catalysed by tryptophan 5-monooxygenase: 104921438, tph1a (104932027), 104938290.
- Dihydrobiopterin <=> Tetrahydrobiopterin. Dihydrobiopterin + NADPH + H+ <=> Tetrahydrobiopterin + NADP+ (R01794, EC 1.5.1.34). Catalysed by dihydropteridine reductase: qdpra.
- 7,8-Dihydrobiopterin => Tetrahydrobiopterin. Tetrahydrobiopterin + NADP+ <=> 7,8-Dihydrobiopterin + NADPH + H+ (R11765, EC 1.5.1.3). Catalysed by dihydrofolate reductase: dhfr, zgc:153031.
- Sepiapterin => 7,8-Dihydrobiopterin. 7,8-Dihydrobiopterin + NADP+ <=> Sepiapterin + NADPH + H+ (R02975, EC 1.1.1.153, 1.1.1.184). Catalysed by sepiapterin reductase: sprb, spra; carbonyl reductase 1: cbr1.
- 6-Pyruvoyltetrahydropterin => 6-(1'-Hydroxy-2'-oxopropyl)-tetrahydropterin. 6-(1'-Hydroxy-2'-oxopropyl)-tetrahydropterin + NADP+ <=> 6-Pyruvoyltetrahydropterin + NADPH + H+ (R11763, EC 1.1.1.153). Catalysed by sepiapterin reductase: sprb, spra.
- 6-(1'-Hydroxy-2'-oxopropyl)-tetrahydropterin => Tetrahydrobiopterin. Tetrahydrobiopterin + NADP+ <=> 6-(1'-Hydroxy-2'-oxopropyl)-tetrahydropterin + NADPH + H+ (R11764, EC 1.1.1.21). Catalysed by aldehyde reductase: 109138870.
- Molybdoenzyme molybdenum cofactor => Thio-molybdenum cofactor. Molybdoenzyme molybdenum cofactor + L-Cysteine + Reduced acceptor + H+ <=> Thio-molybdenum cofactor + L-Alanine + H2O + Acceptor (R11583, EC 2.8.1.9). Catalysed by molybdenum cofactor sulfurtransferase: mocos (104921895).
- THF-polyglutamate <=> THF-polyglutamate. ATP + THF-polyglutamate(n) + L-Glutamate <=> ADP + Orthophosphate + THF-polyglutamate(n+1) (R04241, EC 6.3.2.17). Catalysed by folylpolyglutamate synthase: fpgs.
- THF-polyglutamate => Tetrahydrofolate. THF-polyglutamate + (n-1) H2O <=> Tetrahydrofolate + (n-1) L-Glutamate (R04242, EC 3.4.19.9). Catalysed by gamma-glutamyl hydrolase: gghl (104920826), 104928764, zgc:171566 (104929067), ggh (104937010).

This pathway is Folate biosynthesis - Larimichthys crocea (large yellow croaker).
KEGG pathway lco00790
Class: Metabolism > Metabolism of cofactors and vitamins

## Modules complete in this genome
- Tetrahydrobiopterin biosynthesis, GTP => BH4 (M00842)
